Organism: Lactuca sativa
Source: LettuceCyc enzyme list, placed on PMN pathways by enzyme name (computationally predicted pathway/genome database)

Reactions in order:
1. GTP + H2O => H+ + formate + 7,8-dihydroneopterin 3'-triphosphate (EC 3.5.4.16)
   enzyme: GTP cyclohydrolase I, encoded by LSAT_1_V5_GN_5_177621, LSAT_1_V5_GN_9_17281
2. 7,8-dihydroneopterin 3'-triphosphate + H2O => H+ + 7,8-dihydroneopterin 3'-phosphate + diphosphate (EC 3.6.1.67)
   enzyme: dihydroneopterin triphosphate diphosphatase, encoded by LSAT_1_V5_GN_8_37520, LSAT_1_V5_GN_4_17281
3. 7,8-dihydroneopterin 3'-phosphate + H2O => D-erythro-7,8-dihydroneopterin + phosphate (EC 3.6.1)
   no enzyme is linked to this step in the database
4. D-erythro-7,8-dihydroneopterin => glycolaldehyde + 6-(hydroxymethyl)-7,8-dihydropterin (EC 4.1.2.25)
   enzyme: dihydroneopterin aldolase, encoded by LSAT_1_V5_GN_6_34741
5. 6-(hydroxymethyl)-7,8-dihydropterin + ATP => H+ + (7,8-dihydropterin-6-yl)methyl diphosphate + AMP (EC 2.7.6.3)
   enzyme: 2-amino-4-hydroxy-6-hydroxymethyldihydropteridine diphosphokinase, encoded by LSAT_1_V5_GN_3_53701

Genes (6): LSAT_1_V5_GN_5_177621, LSAT_1_V5_GN_9_17281, LSAT_1_V5_GN_8_37520, LSAT_1_V5_GN_4_17281, LSAT_1_V5_GN_6_34741, LSAT_1_V5_GN_3_53701

The pathway described above is: 6-hydroxymethyl-dihydropterin diphosphate biosynthesis I

Identifier: PWY-6147
Pathway class: 6-Hydroxymethyl-Dihydropterin Diphosphate Biosynthesis
Evidence in the reference record: experimental

Summary (from the reference record of this pathway):
6-hydroxymethyl-dihydropterin diphosphate is the pterin precursor for the biosynthesis of several important cofactors, including tetrahydrofolate, methanopterin and sarcinapterin. This pterin is synthesized from GTP in a pathway that starts with GTP cyclohydrolase I, which converts GTP into 7,8-dihydroneopterin triphosphate. The triphosphate motif is removed by process that is still not completely understood, and the resulting 7,8-dihydro-D-neopterin is converted to 6-hydroxymethyl-7,8-dihydropterin by dihydroneopterin aldolase (FolB). In plants the pterin moiety is formed from GTP in the cytosol.
